RNA biosynthesis > organelle machinery > RNA polymerase activities > plastid-encoded RNA polymerase (PEP) complex > essential co-factor components > component FLN2
Lolium perenne, MapMan bin assignment (PLAZA 5.0)

Identifier: 15.6.1.2.2.12
Parent bin: RNA biosynthesis > organelle machinery > RNA polymerase activities > plastid-encoded RNA polymerase (PEP) complex > essential co-factor components

Genes assigned to this bin (1):
- V3.Lp_chr6_0G18446
